Homologous recombination - Desemzia incerta
KEGG pathway dinc03440
Organism: Desemzia incerta (Prokaryotes > Bacteria > Bacilli > Desemzia)
Projected from a reference pathway through KEGG orthologs, so not all of it need apply to this organism.
Class: Genetic Information Processing > Replication and repair

Homologous recombination (HR) is essential for the accurate repair of DNA double-strand breaks (DSBs), potentially lethal lesions. HR takes place in the late S-G2 phase of the cell cycle and involves the generation of a single-stranded region of DNA, followed by strand invasion, formation of a Holliday junction, DNA synthesis using the intact strand as a template, branch migration and resolution. It is investigated that RecA/Rad51 family proteins play a central role. The breast cancer susceptibility protein Brca2 and the RecQ helicase BLM (Bloom syndrome mutated) are tumor suppressors that maintain genome integrity, at least in part, through HR.

Genes
recJ (QNK01_09920): single-stranded-DNA-specific exonuclease RecJ [K07462; EC 3.1.-.-]
ssb (QNK01_03665): single-stranded DNA-binding protein [K03111]
recF (QNK01_03645): DNA replication/repair protein RecF [K03629]
recO (QNK01_09640): DNA repair protein RecO [K03584]
recR (QNK01_05175): recombination mediator RecR [K06187]
recA (QNK01_07375): recombinase RecA [K03553]
polA (QNK01_07590): DNA polymerase I [K02335; EC 2.7.7.7]
ruvA (QNK01_07415): Holliday junction branch migration protein RuvA [K03550]
ruvB (QNK01_07420): Holliday junction branch migration DNA helicase RuvB [K03551; EC 5.6.2.4]
recG (QNK01_08710): ATP-dependent DNA helicase RecG [K03655; EC 5.6.2.4]
QNK01_08285: ATP-dependent RecD-like DNA helicase [K03581; EC 3.1.11.5]
dnaE (QNK01_08865): DNA polymerase III subunit alpha [K02337; EC 2.7.7.7]
QNK01_09825: PolC-type DNA polymerase III [K03763; EC 2.7.7.7]
dnaN (QNK01_03635): DNA polymerase III subunit beta [K02338; EC 2.7.7.7]
dnaX (QNK01_05165): DNA polymerase III subunit gamma/tau [K02343; EC 2.7.7.7]
holA (QNK01_08490): DNA polymerase III subunit delta [K02340; EC 2.7.7.7]
holB (QNK01_05200): DNA polymerase III subunit delta' [K02341; EC 2.7.7.7]
QNK01_01135: 3'-5' exonuclease [K02342; EC 2.7.7.7]
priA (QNK01_08655): primosomal protein N' [K04066; EC 5.6.2.4]
